Organism: Glycine max
Source: MapMan bin assignment (MapMan store resource 533)

Genes assigned to this bin (4):
- LOC100787533 (protein transport protein SEC13 homolog B-like)
- LOC100798414 (protein transport protein SEC13 homolog B-like)
- LOC100783637 (protein transport protein SEC13 homolog B)
- LOC100794696 (protein transport protein SEC13 homolog B)

MapMan bin: Vesicle trafficking > anterograde trafficking > Coat protein II (COPII) coatomer machinery > coat protein complex > scaffolding component Sec13
Identifier: 22.1.1.1.1
Parent bin: Vesicle trafficking > anterograde trafficking > Coat protein II (COPII) coatomer machinery > coat protein complex
